Succinyl-CoA degradation in Collybiopsis luxurians FD-317 M1

Class: Ketone metabolism. Proteins placed by automatic annotation (unreviewed entries).

Sub-pathway: acetoacetyl-CoA from succinyl-CoA
Step 1 of 1: 3-oxoacid CoA-transferase (EC 2.8.3.5). Genes: GYMLUDRAFT_40620 (A0A0D0C646)
  a 3-oxo acid + succinyl-CoA = a 3-oxoacyl-CoA + succinate [RHEA:24564]
